Organism: Bisbaumannia pacifica. Proteins placed by automatic annotation (unreviewed entries).

Member: D-alanine--D-alanine ligase (EC 6.3.2.4). Genes: ddlB (HPA02_13060, A0A510X6F5)
  2 D-alanine + ATP = D-alanyl-D-alanine + ADP + phosphate + H(+) [RHEA:11224]
Member: UDP-N-acetylmuramate dehydrogenase (EC 1.3.1.98). Genes: murB (HPA02_16210, A0A510X7C0)
  UDP-N-acetyl-alpha-D-muramate + NADP(+) = UDP-N-acetyl-3-O-(1-carboxyvinyl)-alpha-D-glucosamine + NADPH + H(+) [RHEA:12248]
Member: glutamate racemase (EC 5.1.1.3). Genes: murI (HPA02_05660, A0A510X4E7)
  L-glutamate = D-glutamate [RHEA:12813]
Member: UDP-N-acetylmuramoyl-L-alanine--D-glutamate ligase (EC 6.3.2.9). Genes: murD (HPA02_13100, A0A510X8K5)
  UDP-N-acetyl-alpha-D-muramoyl-L-alanine + D-glutamate + ATP = UDP-N-acetyl-alpha-D-muramoyl-L-alanyl-D-glutamate + ADP + phosphate + H(+) [RHEA:16429]
Member: UDP-N-acetylglucosamine 1-carboxyvinyltransferase (EC 2.5.1.7). Genes: murA (HPA02_13350, A0A510X6K7)
  phosphoenolpyruvate + UDP-N-acetyl-alpha-D-glucosamine = UDP-N-acetyl-3-O-(1-carboxyvinyl)-alpha-D-glucosamine + phosphate [RHEA:18681]
Member: UDP-N-acetylmuramate--L-alanine ligase (EC 6.3.2.8). Genes: murC (HPA02_13070, A0A510X6I4)
  UDP-N-acetyl-alpha-D-muramate + L-alanine + ATP = UDP-N-acetyl-alpha-D-muramoyl-L-alanine + ADP + phosphate + H(+) [RHEA:23372]
Member: UDP-N-acetylmuramoyl-L-alanyl-D-glutamate--2,6-diaminopimelate ligase (EC 6.3.2.13). Genes: murE (HPA02_13130, A0A510XEY4)
  UDP-N-acetyl-alpha-D-muramoyl-L-alanyl-D-glutamate + meso-2,6-diaminopimelate + ATP = UDP-N-acetyl-alpha-D-muramoyl-L-alanyl-gamma-D-glutamyl-meso-2,6-diaminopimelate + ADP + phosphate + H(+) [RHEA:23676]
Member: peptidoglycan glycosyltransferase (EC 2.4.99.28). Genes: mtgA (HPA02_05290, A0A510X4B9), ftsW (HPA02_13090, A0A510X6G7), mrdB (HPA02_24150, A0A510X9K4), ponA (HPA02_25520, A0A510XA08)
  [GlcNAc-(1->4)-Mur2Ac(oyl-L-Ala-gamma-D-Glu-L-Lys-D-Ala-D-Ala)](n)-di-trans,octa-cis-undecaprenyl diphosphate + beta-D-GlcNAc-(1->4)-Mur2Ac(oyl-L-Ala-gamma-D-Glu-L-Lys-D-Ala-D-Ala)-di-trans,octa-cis-undecaprenyl diphosphate = [GlcNAc-(1->4)-Mur2Ac(oyl-L-Ala-gamma-D-Glu-L-Lys-D-Ala-D-Ala)](n+1)-di-trans,octa-cis-undecaprenyl diphosphate + di-trans,octa-cis-undecaprenyl diphosphate + H(+) [RHEA:23708]
Member: UDP-N-acetylmuramoyl-tripeptide--D-alanyl-D-alanine ligase (EC 6.3.2.10). Genes: murF (HPA02_13120, A0A510X6I2)
  D-alanyl-D-alanine + UDP-N-acetyl-alpha-D-muramoyl-L-alanyl-gamma-D-glutamyl-meso-2,6-diaminopimelate + ATP = UDP-N-acetyl-alpha-D-muramoyl-L-alanyl-gamma-D-glutamyl-meso-2,6-diaminopimeloyl-D-alanyl-D-alanine + ADP + phosphate + H(+) [RHEA:28374]
Member: phospho-N-acetylmuramoyl-pentapeptide-transferase (EC 2.7.8.13). Genes: mraY (HPA02_13110, A0A510X6H0)
  UDP-N-acetyl-alpha-D-muramoyl-L-alanyl-gamma-D-glutamyl-meso-2,6-diaminopimeloyl-D-alanyl-D-alanine + di-trans,octa-cis-undecaprenyl phosphate = di-trans,octa-cis-undecaprenyl diphospho-N-acetyl-alpha-D-muramoyl-L-alanyl-D-glutamyl-meso-2,6-diaminopimeloyl-D-alanyl-D-alanine + UMP [RHEA:28386]
Member: undecaprenyldiphospho-muramoylpentapeptide beta-N-acetylglucosaminyltransferase (EC 2.4.1.227). Genes: murG (HPA02_13080, A0A510X972)
  di-trans,octa-cis-undecaprenyl diphospho-N-acetyl-alpha-D-muramoyl-L-alanyl-D-glutamyl-meso-2,6-diaminopimeloyl-D-alanyl-D-alanine + UDP-N-acetyl-alpha-D-glucosamine = di-trans,octa-cis-undecaprenyl diphospho-[N-acetyl-alpha-D-glucosaminyl-(1->4)]-N-acetyl-alpha-D-muramoyl-L-alanyl-D-glutamyl-meso-2,6-diaminopimeloyl-D-alanyl-D-alanine + UDP + H(+) [RHEA:31227]
Other members. Genes: HPA02_04150 (A0A510X3Y5), HPA02_15650 (A0A510X772), ftsI (HPA02_13140, A0A510X7P9), HPA02_21210 (A0A510X8R8), murJ (HPA02_23690, A0A510X9F5), dacC (HPA02_24120, A0A510X9L7), pbpA (HPA02_24160, A0A510X9P3), HPA02_18780 (A0A510XAN9), HPA02_21380 (A0A510XBD8)

Pathway: peptidoglycan biosynthesis (cell wall biogenesis) in Bisbaumannia pacifica.
